Cell Envelope Biosynthesis in Rhodopirellula baltica SH 1
Subsystem of EMBL GEMs Rhodopirellula baltica SH 1, a genome-scale metabolic model of Rhodopirellula baltica SH 1. It holds 105 reactions and 28 genes.
The model file names no subsystems; reactions are grouped by the subsystem or pathway that their identifiers have in BiGG, VMH, KEGG or MetaCyc, so a group may be only a fragment of its pathway.

reaction | equation | compartment | EC | gene rule | PMID
3OAR40: 3-oxoacyl-[acyl-carrier-protein] reductase (n-C4:0) | Acetoacetyl-ACP + H+ + NADPH <=> (3R)-3-Hydroxyacyl-[acyl-carrier protein] + NADP+ | cytosol | 1.1.1.100 | NP_863835.1 or NP_866434.1 or NP_868150.1 | -
3HAD40: 3-hydroxyacyl-[acyl-carrier-protein] dehydratase (n-C4:0) | (3R)-3-Hydroxyacyl-[acyl-carrier protein] => But-2-enoyl-[acyl-carrier protein] + H2O | cytosol | 4.2.1.58 | NP_867667.1 or NP_868201.1 or NP_869441.1 | -
EAR40x: Enoyl-[acyl-carrier-protein] reductase (NADH) (n-C4:0) | But-2-enoyl-[acyl-carrier protein] + H+ + NADH => Butyryl-ACP (n-C4:0ACP) + NAD+ | cytosol | 2.3.1.- | NP_868202.1 or NP_869618.1 | -
3OAS60: 3-oxoacyl-[acyl-carrier-protein] synthase (n-C6:0) | Butyryl-ACP (n-C4:0ACP) + H+ + Malonyl-[acyl-carrier protein] => 3-Oxohexanoyl-[acyl-carrier protein] + Acyl carrier protein + CO2 | cytosol | 2.3.1.86 | NP_863838.1 or NP_866833.1 or NP_867155.2 | -
3OAR60: 3-oxoacyl-[acyl-carrier-protein] reductase (n-C6:0) | 3-Oxohexanoyl-[acyl-carrier protein] + H+ + NADPH <=> (R)-3-Hydroxyhexanoyl-[acyl-carrier protein] + NADP+ | cytosol | 2.3.1.86 | NP_863835.1 or NP_866434.1 or NP_868150.1 | -
3HAD60: 3-hydroxyacyl-[acyl-carrier-protein] dehydratase (n-C6:0) | (R)-3-Hydroxyhexanoyl-[acyl-carrier protein] => H2O + Trans-Hex-2-enoyl-[acyl-carrier protein] | cytosol | 4.2.1.59 | NP_867667.1 or NP_868201.1 or NP_869441.1 | -
EAR60x: Enoyl-[acyl-carrier-protein] reductase (NADH) (n-C6:0) | H+ + NADH + Trans-Hex-2-enoyl-[acyl-carrier protein] => Hexanoyl-ACP (n-C6:0ACP) + NAD+ | cytosol | 2.3.1.- | NP_868202.1 or NP_869618.1 | -
3OAS80: 3-oxoacyl-[acyl-carrier-protein] synthase (n-C8:0) | H+ + Hexanoyl-ACP (n-C6:0ACP) + Malonyl-[acyl-carrier protein] => 3-Oxooctanoyl-[acyl-carrier protein] + Acyl carrier protein + CO2 | cytosol | 2.3.1.86 | NP_863838.1 or NP_866833.1 or NP_867155.2 | -
3OAR80: 3-oxoacyl-[acyl-carrier-protein] reductase (n-C8:0) | 3-Oxooctanoyl-[acyl-carrier protein] + H+ + NADPH <=> (R)-3-Hydroxyoctanoyl-[acyl-carrier protein] + NADP+ | cytosol | 2.3.1.86 | NP_863835.1 or NP_866434.1 or NP_868150.1 | -
3HAD80: 3-hydroxyacyl-[acyl-carrier-protein] dehydratase (n-C8:0) | (R)-3-Hydroxyoctanoyl-[acyl-carrier protein] => H2O + Trans-Oct-2-enoyl-[acyl-carrier protein] | cytosol | 4.2.1.59 | NP_867667.1 or NP_868201.1 or NP_869441.1 | -
EAR80x: Enoyl-[acyl-carrier-protein] reductase (NADH) (n-C8:0) | H+ + NADH + Trans-Oct-2-enoyl-[acyl-carrier protein] => NAD+ + Octanoyl-ACP (n-C8:0ACP) | cytosol | 2.3.1.- | NP_868202.1 or NP_869618.1 | -
3OAS100: 3-oxoacyl-[acyl-carrier-protein] synthase (n-C10:0) | H+ + Malonyl-[acyl-carrier protein] + Octanoyl-ACP (n-C8:0ACP) => 3-Oxodecanoyl-[acyl-carrier protein] + Acyl carrier protein + CO2 | cytosol | 2.3.1.86 | NP_863838.1 or NP_866833.1 or NP_867155.2 | -
3OAR100: 3-oxoacyl-[acyl-carrier-protein] reductase (n-C10:0) | 3-Oxodecanoyl-[acyl-carrier protein] + H+ + NADPH <=> (R)-3-Hydroxydecanoyl-[acyl-carrier protein] + NADP+ | cytosol | 2.3.1.86 | NP_863835.1 or NP_866434.1 or NP_868150.1 | -
3HAD100: 3-hydroxyacyl-[acyl-carrier-protein] dehydratase (n-C10:0) | (R)-3-Hydroxydecanoyl-[acyl-carrier protein] => H2O + Trans-Dec-2-enoyl-[acyl-carrier protein] | cytosol | 4.2.1.59 | NP_867667.1 or NP_868201.1 or NP_869441.1 | -
EAR100x: Enoyl-[acyl-carrier-protein] reductase (NADH) (n-C10:0) | H+ + NADH + Trans-Dec-2-enoyl-[acyl-carrier protein] => Decanoyl-ACP (n-C10:0ACP) + NAD+ | cytosol | 2.3.1.- | NP_868202.1 or NP_869618.1 | -
3OAS120: 3-oxoacyl-[acyl-carrier-protein] synthase (n-C12:0) | Decanoyl-ACP (n-C10:0ACP) + H+ + Malonyl-[acyl-carrier protein] => 3-Oxododecanoyl-[acyl-carrier protein] + Acyl carrier protein + CO2 | cytosol | 2.3.1.86 | NP_863838.1 or NP_866833.1 or NP_867155.2 | -
3OAR120: 3-oxoacyl-[acyl-carrier-protein] reductase (n-C12:0) | 3-Oxododecanoyl-[acyl-carrier protein] + H+ + NADPH <=> (R)-3-Hydroxydodecanoyl-[acyl-carrier protein] + NADP+ | cytosol | 2.3.1.86 | NP_863835.1 or NP_866434.1 or NP_868150.1 | -
3HAD120: 3-hydroxyacyl-[acyl-carrier-protein] dehydratase (n-C12:0) | (R)-3-Hydroxydodecanoyl-[acyl-carrier protein] => H2O + Trans-Dodec-2-enoyl-[acyl-carrier protein] | cytosol | 4.2.1.59 | NP_867667.1 or NP_868201.1 or NP_869441.1 | -
EAR120x: Enoyl-[acyl-carrier-protein] reductase (NADH) (n-C12:0) | H+ + NADH + Trans-Dodec-2-enoyl-[acyl-carrier protein] => Dodecanoyl-ACP (n-C12:0ACP) + NAD+ | cytosol | 2.3.1.- | NP_868202.1 or NP_869618.1 | -
3OAS140: 3-oxoacyl-[acyl-carrier-protein] synthase (n-C14:0) | Dodecanoyl-ACP (n-C12:0ACP) + H+ + Malonyl-[acyl-carrier protein] => 3-Oxotetradecanoyl-[acyl-carrier protein] + Acyl carrier protein + CO2 | cytosol | 2.3.1.86 | NP_863838.1 or NP_866833.1 or NP_867155.2 | -
3OAR140: 3-oxoacyl-[acyl-carrier-protein] reductase (n-C14:0) | 3-Oxotetradecanoyl-[acyl-carrier protein] + H+ + NADPH <=> (R)-3-Hydroxytetradecanoyl-[acyl-carrier protein] + NADP+ | cytosol | 2.3.1.86 | NP_863835.1 or NP_866434.1 or NP_868150.1 | -
3HAD140: 3-hydroxyacyl-[acyl-carrier-protein] dehydratase (n-C14:0) | (R)-3-Hydroxytetradecanoyl-[acyl-carrier protein] => H2O + Trans-Tetradec-2-enoyl-[acyl-carrier protein] | cytosol | 4.2.1.59 | NP_867667.1 or NP_868201.1 or NP_869441.1 | -
EAR140x: Enoyl-[acyl-carrier-protein] reductase (NADH) (n-C14:0) | H+ + NADH + Trans-Tetradec-2-enoyl-[acyl-carrier protein] => Myristoyl-ACP (n-C14:0ACP) + NAD+ | cytosol | 2.3.1.- | NP_868202.1 or NP_869618.1 | -
3OAS160: 3-oxoacyl-[acyl-carrier-protein] synthase (n-C16:0) | H+ + Malonyl-[acyl-carrier protein] + Myristoyl-ACP (n-C14:0ACP) => 3-Oxohexadecanoyl-[acyl-carrier protein] + Acyl carrier protein + CO2 | cytosol | 2.3.1.86 | NP_863838.1 or NP_866833.1 or NP_867155.2 | -
3OAR160: 3-oxoacyl-[acyl-carrier-protein] reductase (n-C16:0) | 3-Oxohexadecanoyl-[acyl-carrier protein] + H+ + NADPH <=> R-3-hydroxypalmitoyl-[acyl-carrier protein] + NADP+ | cytosol | 2.3.1.86 | NP_863835.1 or NP_866434.1 or NP_868150.1 | -
3HAD160: 3-hydroxyacyl-[acyl-carrier-protein] dehydratase (n-C16:0) | R-3-hydroxypalmitoyl-[acyl-carrier protein] => H2O + Trans-Hexadec-2-enoyl-[acyl-carrier protein] | cytosol | 4.2.1.59 | NP_867667.1 or NP_868201.1 or NP_869441.1 | -
EAR160x: Enoyl-[acyl-carrier-protein] reductase (NADH) (n-C16:0) | H+ + NADH + Trans-Hexadec-2-enoyl-[acyl-carrier protein] => NAD+ + Palmitoyl-ACP (n-C16:0ACP) | cytosol | 1.3.1.9 | NP_868202.1 or NP_869618.1 | -
3OAS180: 3-oxoacyl-[acyl-carrier-protein] synthase (n-C18:0) | H+ + Malonyl-[acyl-carrier protein] + Palmitoyl-ACP (n-C16:0ACP) => 3-Oxooctadecanoyl-[acyl-carrier protein] + Acyl carrier protein + CO2 | cytosol | 2.3.1.41 | NP_863838.1 or NP_866833.1 or NP_867155.2 | -
3OAR180: 3-oxoacyl-[acyl-carrier-protein] reductase (n-C18:0) | 3-Oxooctadecanoyl-[acyl-carrier protein] + H+ + NADPH <=> (R)-3-Hydroxyoctadecanoyl-[acyl-carrier protein] + NADP+ | cytosol | 1.1.1.100 | NP_863835.1 or NP_866434.1 or NP_868150.1 | -
3HAD180: 3-hydroxyacyl-[acyl-carrier-protein] dehydratase (n-C18:0) | (R)-3-Hydroxyoctadecanoyl-[acyl-carrier protein] => H2O + Trans-octadec-2-enoyl-[acyl-carrier protein] | cytosol | 4.2.1.61 | NP_867667.1 or NP_868201.1 or NP_869441.1 | -
EAR180x: Enoyl-[acyl-carrier-protein] reductase (NADH) (n-C18:0) | H+ + NADH + Trans-octadec-2-enoyl-[acyl-carrier protein] => NAD+ + Octadecanoyl-ACP (n-C18:0ACP) | cytosol | 1.3.1.9 | NP_868202.1 or NP_869618.1 | -
EAR180y: Enoyl-[acyl-carrier-protein] reductase (NADPH) (n-C18:0) | H+ + NADPH + Trans-octadec-2-enoyl-[acyl-carrier protein] => NADP+ + Octadecanoyl-ACP (n-C18:0ACP) | cytosol | 1.3.1.10 | NP_868202.1 or NP_869618.1 | -
AACPS1: Acyl-[acyl-carrier-protein] synthetase (n-C14:0) | Acyl carrier protein + ATP + Tetradecanoate (n-C14:0) => AMP + Myristoyl-ACP (n-C14:0ACP) + Diphosphate | cytosol | 6.2.1.20 | NP_867317.1 or NP_867659.1 | -
AACPS2: Acyl-[acyl-carrier-protein] synthetase  (n-C14:1) | Acyl carrier protein + ATP + Tetradecenoate (n-C14:1) => AMP + Diphosphate + Cis-tetradec-7-enoyl-[acyl-carrier protein] (n-C14:1) | cytosol | 6.2.1.20 | NP_867317.1 or NP_867659.1 | -
3OAS161: 3-oxoacyl-[acyl-carrier-protein] synthase (n-C16:1) | H+ + Malonyl-[acyl-carrier protein] + Cis-tetradec-7-enoyl-[acyl-carrier protein] (n-C14:1) => 3-oxo-cis-palm-9-eoyl-[acyl-carrier protein] + Acyl carrier protein + CO2 | cytosol | 2.3.1.41 | NP_863838.1 or NP_866833.1 or NP_867155.2 | -
3OAR161: 3-oxoacyl-[acyl-carrier-protein] reductase (n-C16:1) | 3-oxo-cis-palm-9-eoyl-[acyl-carrier protein] + H+ + NADPH => (R)-3-hydroxy-cis-palm-9-eoyl-[acyl-carrier protein] + NADP+ | cytosol | 1.1.1.100 | NP_863835.1 or NP_866434.1 or NP_868150.1 | -
3HAD161: 3-hydroxyacyl-[acyl-carrier-protein] dehydratase (n-C16:1) | (R)-3-hydroxy-cis-palm-9-eoyl-[acyl-carrier protein] => H2O + Trans-3-cis-9-palmitoleoyl-[acyl-carrier protein] | cytosol | 4.2.1.61 | NP_867667.1 or NP_868201.1 or NP_869441.1 | -
EAR161x: Enoyl-[acyl-carrier-protein] reductase (NADH) (n-C16:1) | H+ + NADH + Trans-3-cis-9-palmitoleoyl-[acyl-carrier protein] => Cis-hexadec-9-enoyl-[acyl-carrier protein] (n-C16:1) + NAD+ | cytosol | 1.3.1.9 | NP_868202.1 or NP_869618.1 | -
3OAS181: 3-oxoacyl-[acyl-carrier-protein] synthase (n-C18:1) | H+ + Cis-hexadec-9-enoyl-[acyl-carrier protein] (n-C16:1) + Malonyl-[acyl-carrier protein] => 3-oxo-cis-vacc-11-enoyl-[acyl-carrier protein] + Acyl carrier protein + CO2 | cytosol | 2.3.1.179 | NP_863838.1 or NP_866833.1 or NP_867155.2 | -
3OAR181: 3-oxoacyl-[acyl-carrier-protein] reductase (n-C18:1) | 3-oxo-cis-vacc-11-enoyl-[acyl-carrier protein] + H+ + NADPH => (R)-3-hydroxy-cis-vacc-11-enoyl-[acyl-carrier protein] + NADP+ | cytosol | 1.1.1.100 | NP_863835.1 or NP_866434.1 or NP_868150.1 | -
3HAD181: 3-hydroxyacyl-[acyl-carrier-protein] dehydratase (n-C18:1) | (R)-3-hydroxy-cis-vacc-11-enoyl-[acyl-carrier protein] => H2O + Trans-3-cis-11-vacceoyl-[acyl-carrier protein] | cytosol | 4.2.1.61 | NP_867667.1 or NP_868201.1 or NP_869441.1 | -
EAR181x: Enoyl-[acyl-carrier-protein] reductase (NADH) (n-C18:1) | H+ + NADH + Trans-3-cis-11-vacceoyl-[acyl-carrier protein] => NAD+ + Cis-octadec-11-enoyl-[acyl-carrier protein] (n-C18:1) | cytosol | 1.3.1.9 | NP_868202.1 or NP_869618.1 | -
EAR181y: Enoyl-[acyl-carrier-protein] reductase (NADPH) (n-C18:1) | H+ + NADPH + Trans-3-cis-11-vacceoyl-[acyl-carrier protein] => NADP+ + Cis-octadec-11-enoyl-[acyl-carrier protein] (n-C18:1) | cytosol | 1.3.1.10 | NP_868202.1 or NP_869618.1 | -
AACPS3: Acyl-[acyl-carrier-protein] synthetase  (n-C16:0) | Acyl carrier protein + ATP + Hexadecanoate (n-C16:0) => AMP + Palmitoyl-ACP (n-C16:0ACP) + Diphosphate | cytosol | 6.2.1.20 | NP_867317.1 or NP_867659.1 | -
AACPS4: Acyl-[acyl-carrier-protein] synthetase  (n-C16:1) | Acyl carrier protein + ATP + Hexadecenoate (n-C16:1) => AMP + Cis-hexadec-9-enoyl-[acyl-carrier protein] (n-C16:1) + Diphosphate | cytosol | - | NP_867317.1 or NP_867659.1 | -
AACPS5: Acyl-[acyl-carrier-protein] synthetase  (n-C18:1) | Acyl carrier protein + ATP + Octadecenoate (n-C18:1) => AMP + Cis-octadec-11-enoyl-[acyl-carrier protein] (n-C18:1) + Diphosphate | cytosol | - | NP_867317.1 or NP_867659.1 | -
AACPS6: Acyl-[acyl-carrier-protein] synthetase  (n-C18:0) | Acyl carrier protein + ATP + Octadecanoate (n-C18:0) => AMP + Octadecanoyl-ACP (n-C18:0ACP) + Diphosphate | cytosol | 6.2.1.20 | NP_867317.1 or NP_867659.1 | -
AACPS7: Acyl-[acyl-carrier-protein] synthetase  (n-C12:0) | Acyl carrier protein + ATP + Dodecanoate (n-C12:0) => AMP + Dodecanoyl-ACP (n-C12:0ACP) + Diphosphate | cytosol | 6.2.1. | NP_867317.1 or NP_867659.1 | -
AACPS8: Acyl-[acyl-carrier-protein] synthetase  (n-C10:0) | Acyl carrier protein + ATP + Decanoate (n-C10:0) => AMP + Decanoyl-ACP (n-C10:0ACP) + Diphosphate | cytosol | 6.2.1.20 | NP_867317.1 or NP_867659.1 | -
AACPS9: Acyl-[acyl-carrier-protein] synthetase  (n-C8:0) | Acyl carrier protein + ATP + Octanoate (n-C8:0) => AMP + Octanoyl-ACP (n-C8:0ACP) + Diphosphate | cytosol | 6.2.1. | NP_867317.1 or NP_867659.1 | -
FA80ACPHi: Fatty-acyl-ACP hydrolase | H2O + Octanoyl-ACP (n-C8:0ACP) => Acyl carrier protein + H+ + Octanoate (n-C8:0) | cytosol | 3.1.2.21 | - | -
EAR161y: Enoyl-[acyl-carrier-protein] reductase (NADPH) (n-C16:1) | H+ + NADPH + Trans-3-cis-9-palmitoleoyl-[acyl-carrier protein] => Cis-hexadec-9-enoyl-[acyl-carrier protein] (n-C16:1) + NADP+ | cytosol | 1.3.1.10 | NP_868202.1 or NP_869618.1 | -
EAR160y: Enoyl-[acyl-carrier-protein] reductase (NADPH) (n-C16:0) | H+ + NADPH + Trans-Hexadec-2-enoyl-[acyl-carrier protein] => NADP+ + Palmitoyl-ACP (n-C16:0ACP) | cytosol | 1.3.1.10 | NP_868202.1 or NP_869618.1 | -
EAR140y: Enoyl-[acyl-carrier-protein] reductase (NADPH) (n-C14:0) | H+ + NADPH + Trans-Tetradec-2-enoyl-[acyl-carrier protein] => Myristoyl-ACP (n-C14:0ACP) + NADP+ | cytosol | 2.3.1.86 | NP_868202.1 or NP_869618.1 | -
EAR120y: Enoyl-[acyl-carrier-protein] reductase (NADPH) (n-C12:0) | H+ + NADPH + Trans-Dodec-2-enoyl-[acyl-carrier protein] => Dodecanoyl-ACP (n-C12:0ACP) + NADP+ | cytosol | 2.3.1.86 | NP_868202.1 or NP_869618.1 | -
EAR100y: Enoyl-[acyl-carrier-protein] reductase (NADPH) (n-C10:0) | H+ + NADPH + Trans-Dec-2-enoyl-[acyl-carrier protein] => Decanoyl-ACP (n-C10:0ACP) + NADP+ | cytosol | 2.3.1.86 | NP_868202.1 or NP_869618.1 | -
T2DECAI: Trans-2-decenoyl-ACP isomerase | Trans-Dec-2-enoyl-[acyl-carrier protein] <=> Cis-dec-3-enoyl-[acyl-carrier protein] (n-C10:1) | cytosol | - | NP_868201.1 | -
3OAS121: 3-oxoacyl-[acyl-carrier-protein] synthase (n-C12:1) | Cis-dec-3-enoyl-[acyl-carrier protein] (n-C10:1) + H+ + Malonyl-[acyl-carrier protein] => 3-oxo-cis-dodec-5-enoyl-[acyl-carrier protein] + Acyl carrier protein + CO2 | cytosol | 2.3.1.41 | NP_863838.1 or NP_866833.1 or NP_867155.2 | -
3OAR121: 3-oxoacyl-[acyl-carrier-protein] reductase (n-C12:1) | 3-oxo-cis-dodec-5-enoyl-[acyl-carrier protein] + H+ + NADPH => (R)-3-hydroxy-cis-dodec-5-enoyl-[acyl-carrier protein] + NADP+ | cytosol | 1.1.1.100 | NP_863835.1 or NP_866434.1 or NP_868150.1 | -
3HAD121: 3-hydroxyacyl-[acyl-carrier-protein] dehydratase (n-C12:1) | (R)-3-hydroxy-cis-dodec-5-enoyl-[acyl-carrier protein] => H2O + Trans-3-cis-5-dodecenoyl-[acyl-carrier protein] | cytosol | 4.2.1.61 | NP_867667.1 or NP_868201.1 or NP_869441.1 | -
EAR121x: Enoyl-[acyl-carrier-protein] reductase (NADH) (n-C12:1) | H+ + NADH + Trans-3-cis-5-dodecenoyl-[acyl-carrier protein] => Cis-dodec-5-enoyl-[acyl-carrier protein] (n-C12:1) + NAD+ | cytosol | 1.3.1.9 | NP_868202.1 or NP_869618.1 | -
3OAS141: 3-oxoacyl-[acyl-carrier-protein] synthase (n-C14:1) | Cis-dodec-5-enoyl-[acyl-carrier protein] (n-C12:1) + H+ + Malonyl-[acyl-carrier protein] => 3-oxo-cis-myristol-7-eoyl-[acyl-carrier protein] + Acyl carrier protein + CO2 | cytosol | 2.3.1.41 | NP_863838.1 or NP_866833.1 or NP_867155.2 | -
3OAR141: 3-oxoacyl-[acyl-carrier-protein] reductase (n-C14:1) | 3-oxo-cis-myristol-7-eoyl-[acyl-carrier protein] + H+ + NADPH => (R)-3-hydroxy-cis-myristol-7-eoyl-[acyl-carrier protein] + NADP+ | cytosol | 1.1.1.100 | NP_863835.1 or NP_866434.1 or NP_868150.1 | -
3HAD141: 3-hydroxyacyl-[acyl-carrier-protein] dehydratase (n-C14:1) | (R)-3-hydroxy-cis-myristol-7-eoyl-[acyl-carrier protein] => H2O + Trans-3-cis-7-myristoleoyl-[acyl-carrier protein] | cytosol | 4.2.1.61 | NP_867667.1 or NP_868201.1 or NP_869441.1 | -
EAR141x: Enoyl-[acyl-carrier-protein] reductase (NADH) (n-C14:1) | H+ + NADH + Trans-3-cis-7-myristoleoyl-[acyl-carrier protein] => NAD+ + Cis-tetradec-7-enoyl-[acyl-carrier protein] (n-C14:1) | cytosol | 1.3.1.9 | NP_868202.1 or NP_869618.1 | -
EAR141y: Enoyl-[acyl-carrier-protein] reductase (NADPH) (n-C14:1) | H+ + NADPH + Trans-3-cis-7-myristoleoyl-[acyl-carrier protein] => NADP+ + Cis-tetradec-7-enoyl-[acyl-carrier protein] (n-C14:1) | cytosol | 1.3.1.10 | NP_868202.1 or NP_869618.1 | -
EAR121y: Enoyl-[acyl-carrier-protein] reductase (NADPH) (n-C12:1) | H+ + NADPH + Trans-3-cis-5-dodecenoyl-[acyl-carrier protein] => Cis-dodec-5-enoyl-[acyl-carrier protein] (n-C12:1) + NADP+ | cytosol | 1.3.1.10 | NP_868202.1 or NP_869618.1 | -
EAR80y: Enoyl-[acyl-carrier-protein] reductase (NADPH) (n-C8:0) | H+ + NADPH + Trans-Oct-2-enoyl-[acyl-carrier protein] => NADP+ + Octanoyl-ACP (n-C8:0ACP) | cytosol | 2.3.1.86 | NP_868202.1 or NP_869618.1 | -
EAR60y: Enoyl-[acyl-carrier-protein] reductase (NADPH) (n-C6:0) | H+ + NADPH + Trans-Hex-2-enoyl-[acyl-carrier protein] => Hexanoyl-ACP (n-C6:0ACP) + NADP+ | cytosol | 2.3.1.86 | NP_868202.1 or NP_869618.1 | -
EAR40y: Enoyl-[acyl-carrier-protein] reductase (NADPH) (n-C4:0) | But-2-enoyl-[acyl-carrier protein] + H+ + NADPH => Butyryl-ACP (n-C4:0ACP) + NADP+ | cytosol | 2.3.1.86 | NP_868202.1 or NP_869618.1 | -
ALAALAr: D-alanine-D-alanine ligase (reversible) | 2 D-Alanine + ATP <=> ADP + D-Alanyl-D-alanine + H+ + Phosphate | cytosol | 6.3.2.4 | NP_870957.1 | -
UGMDDS: UDP-N-acetylmuramoyl-L-alanyl-D-glutamyl-meso-2,6-diaminopimeloyl-D-alanyl-D-alanine synthetase | D-Alanyl-D-alanine + ATP + UDP-N-acetylmuramoyl-L-alanyl-D-gamma-glutamyl-meso-2,6-diaminopimelate => ADP + H+ + Phosphate + UDP-N-acetylmuramoyl-L-alanyl-D-glutamyl-meso-2,6-diaminopimeloyl-D-alanyl-D-alanine | cytosol | 6.3.2.10 | - | -
PAPPT3: Phospho-N-acetylmuramoyl-pentapeptide-transferase (meso-2,6-diaminopimelate) | Undecaprenyl phosphate + UDP-N-acetylmuramoyl-L-alanyl-D-glutamyl-meso-2,6-diaminopimeloyl-D-alanyl-D-alanine => Undecaprenyl-diphospho-N-acetylmuramoyl-L-alanyl-D-glutamyl-meso-2,6-diaminopimeloyl-D-alanyl-D-alanine + UMP | cytosol | 2.7.8.13 | - | -
UAGPT3: UDP-N-acetylglucosamine-N-acetylmuramyl-(pentapeptide)pyrophosphoryl-undecaprenol N-acetylglucosamine transferase | UDP-N-acetyl-D-glucosamine + Undecaprenyl-diphospho-N-acetylmuramoyl-L-alanyl-D-glutamyl-meso-2,6-diaminopimeloyl-D-alanyl-D-alanine => H+ + Undecaprenyl-diphospho-N-acetylmuramoyl-(N-acetylglucosamine)-L-ala-D-glu-meso-2,6-diaminopimeloyl-D-ala-D-ala + UDP | cytosol | 2.4.1.227 | - | -
UAAGMDt: PBP substrate translocator | Undecaprenyl-diphospho-N-acetylmuramoyl-(N-acetylglucosamine)-L-ala-D-glu-meso-2,6-diaminopimeloyl-D-ala-D-ala [cytosol] <=> Undecaprenyl-diphospho-N-acetylmuramoyl-(N-acetylglucosamine)-L-ala-D-glu-meso-2,6-diaminopimeloyl-D-ala-D-ala [extracellular space] | several | - | - | -
ETHAAL: Ethanolamine ammonia-lyase | Ethanolamine => Acetaldehyde + Ammonium | cytosol | 4.3.1.7 | - | -
FACOAE80: Fatty-acid-CoA thioesterase (octanoate) | H2O + Octanoyl-CoA (n-C8:0CoA) => CoA + H+ + Octanoate (n-C8:0) | cytosol | - | - | -
FACOAL120t2pp: Fatty-acid-CoA ligase (dodecanoate transport via vectoral Co-A coupling) | ATP [cytosol] + CoA [cytosol] + Dodecanoate (n-C12:0) [periplasm] + H+ [periplasm] => AMP [cytosol] + Dodecanoyl-CoA (n-C12:0CoA) [cytosol] + H+ [cytosol] + Diphosphate [cytosol] | several | - | NP_867442.1 or NP_868410.1 | -
FACOAE120: Fatty-acid-CoA thioesterase (dodecanoate) | Dodecanoyl-CoA (n-C12:0CoA) + H2O => CoA + Dodecanoate (n-C12:0) + H+ | cytosol | 3.1.2.2 | - | -
FACOAL140t2pp: Fatty-acid-CoA ligase (tetradecanoate transport via vectoral Co-A coupling) | ATP [cytosol] + CoA [cytosol] + H+ [periplasm] + Tetradecanoate (n-C14:0) [periplasm] => AMP [cytosol] + H+ [cytosol] + Diphosphate [cytosol] + Tetradecanoyl-CoA (n-C14:0CoA) [cytosol] | several | - | NP_867442.1 or NP_868410.1 | -
FACOAE140: Fatty-acid-CoA thioesterase (tetradecanoate) | H2O + Tetradecanoyl-CoA (n-C14:0CoA) => CoA + H+ + Tetradecanoate (n-C14:0) | cytosol | 3.1.2.2 | - | -
FACOAL141t2pp: Fatty-acid-CoA ligase (tetradecenoate transport via vectoral Co-A coupling) | ATP [cytosol] + CoA [cytosol] + H+ [periplasm] + Tetradecenoate (n-C14:1) [periplasm] => AMP [cytosol] + H+ [cytosol] + Diphosphate [cytosol] + Tetradecenoyl-CoA (n-C14:1CoA) [cytosol] | several | - | NP_867442.1 or NP_868410.1 | -
FACOAE141: Fatty-acid-CoA thioesterase (tetradecenoate) | H2O + Tetradecenoyl-CoA (n-C14:1CoA) => CoA + H+ + Tetradecenoate (n-C14:1) | cytosol | - | - | -
FACOAL160t2pp: Fatty-acid-CoA ligase (hexadecanoate transport via vectoral Co-A coupling) | ATP [cytosol] + CoA [cytosol] + H+ [periplasm] + Hexadecanoate (n-C16:0) [periplasm] => AMP [cytosol] + H+ [cytosol] + Palmitoyl-CoA (n-C16:0CoA) [cytosol] + Diphosphate [cytosol] | several | - | NP_867442.1 or NP_868410.1 | -
FACOAE160: Fatty-acid-CoA thioesterase (hexadecanoate) | H2O + Palmitoyl-CoA (n-C16:0CoA) => CoA + H+ + Hexadecanoate (n-C16:0) | cytosol | 3.1.2.22 | - | -
FACOAL161t2pp: Fatty-acid-CoA ligase (hexadecenoate transport via vectoral Co-A coupling) | ATP [cytosol] + CoA [cytosol] + H+ [periplasm] + Hexadecenoate (n-C16:1) [periplasm] => AMP [cytosol] + H+ [cytosol] + Hexadecenoyl-CoA (n-C16:1CoA) [cytosol] + Diphosphate [cytosol] | several | - | NP_867442.1 or NP_868410.1 | -
FACOAE161: Fatty-acid-CoA thioesterase (hexadecenoate) | H2O + Hexadecenoyl-CoA (n-C16:1CoA) => CoA + H+ + Hexadecenoate (n-C16:1) | cytosol | - | - | -
FACOAL180t2pp: Fatty-acid-CoA ligase (octadecanoate transport via vectoral Co-A coupling) | ATP [cytosol] + CoA [cytosol] + H+ [periplasm] + Octadecanoate (n-C18:0) [periplasm] => AMP [cytosol] + H+ [cytosol] + Diphosphate [cytosol] + Stearoyl-CoA (n-C18:0CoA) [cytosol] | several | - | NP_867442.1 or NP_868410.1 | -
FACOAE180: Fatty-acid-CoA thioesterase (octadecanoate) | H2O + Stearoyl-CoA (n-C18:0CoA) => CoA + H+ + Octadecanoate (n-C18:0) | cytosol | 3.1.2.2 | - | -
FACOAL181t2pp: Fatty-acid-CoA ligase (octadecenoate transport via vectoral Co-A coupling) | ATP [cytosol] + CoA [cytosol] + H+ [periplasm] + Octadecenoate (n-C18:1) [periplasm] => AMP [cytosol] + H+ [cytosol] + Octadecenoyl-CoA (n-C18:1CoA) [cytosol] + Diphosphate [cytosol] | several | - | NP_867442.1 or NP_868410.1 | -
FACOAL60t2pp: Fatty-acid-CoA ligase (hexanoate transport via vectoral Co-A coupling) | ATP [cytosol] + CoA [cytosol] + H+ [periplasm] + Hexanoate (n-C6:0) [periplasm] => AMP [cytosol] + H+ [cytosol] + Hexanoyl-CoA (n-C6:0CoA) [cytosol] + Diphosphate [cytosol] | several | - | NP_867442.1 or NP_868410.1 | -
G1PACT: Glucosamine-1-phosphate N-acetyltransferase | Acetyl-CoA + D-Glucosamine 1-phosphate => N-Acetyl-D-glucosamine 1-phosphate + CoA + H+ | cytosol | 2.3.1.157 | NP_865873.1 or NP_867490.1 | -
UAGDP: UDP-N-acetylglucosamine diphosphorylase | N-Acetyl-D-glucosamine 1-phosphate + H+ + UTP => Diphosphate + UDP-N-acetyl-D-glucosamine | cytosol | 2.7.7.23 | NP_865873.1 or NP_867490.1 | -
UAGCVT: UDP-N-acetylglucosamine 1-carboxyvinyltransferase | Phosphoenolpyruvate + UDP-N-acetyl-D-glucosamine => Phosphate + UDP-N-acetyl-3-O-(1-carboxyvinyl)-D-glucosamine | cytosol | 2.5.1.7 | - | -
UAPGR: UDP-N-acetylenolpyruvoylglucosamine reductase | H+ + NADPH + UDP-N-acetyl-3-O-(1-carboxyvinyl)-D-glucosamine => NADP+ + UDP-N-acetylmuramate | cytosol | 1.3.1.98 | NP_865081.1 | -
GALUi: UTP-glucose-1-phosphate uridylyltransferase (irreversible) | D-Glucose 1-phosphate + H+ + UTP => Diphosphate + UDPglucose | cytosol | 2.7.7.9 | NP_868703.1 | -
UDPGD: UDPglucose 6-dehydrogenase | H2O + 2 NAD+ + UDPglucose => 3 H+ + 2 NADH + UDP-D-glucuronate | cytosol | 1.1.1.22 | NP_864586.1 or NP_865002.1 | -
GF6PTA: Glutamine-fructose-6-phosphate transaminase | D-Fructose 6-phosphate + L-Glutamine => D-Glucosamine 6-phosphate + L-Glutamate | cytosol | 2.6.1.16 | NP_870628.1 | -
PGAMT: Phosphoglucosamine mutase | D-Glucosamine 1-phosphate <=> D-Glucosamine 6-phosphate | cytosol | 5.4.2.10 | - | -
MAN1PT2: Mannose-1-phosphate guanylyltransferase (GDP) | GDP + H+ + D-Mannose 1-phosphate => GDP-D-mannose + Phosphate | cytosol | 2.7.7.22 | NP_867147.1 | -
GDPMNH: GDP-mannose mannosyl hydrolase | GDP-D-mannose + H2O => GDP + H+ + D-Mannose | cytosol | - | - | -
MI1PP: Myo-inositol 1-phosphatase | H2O + 1D-myo-Inositol 1-phosphate => Myo-Inositol + Phosphate | cytosol | 3.1.3.25 | NP_863899.1 or NP_866841.1 | -
UDCPDP: Undecaprenyl-diphosphatase | H2O + Undecaprenyl diphosphate => H+ + Phosphate + Undecaprenyl phosphate | cytosol | - | NP_867813.1 | -
UPLA4NT: Undecaprenyl phosphate 4-amino-4-deoxy L-arabinose synthase | Undecaprenyl phosphate + Uridine 5''-diphospho-{beta}-4-deoxy-4-amino-L-arabinose => Undecaprenyl phosphate-4-amino-4-deoxy-L-arabinose + UDP | cytosol | - | NP_867173.1 | -
UDCPDPex: Undecaprenyl-diphosphatase (periplasm) | H2O + Undecaprenyl diphosphate => H+ + Phosphate + Undecaprenyl phosphate | extracellular space | - | NP_867813.1 | -